A KEGG organism pathway
Organism: Nocardioides faecalis (Prokaryotes > Bacteria > Actinomycetota > Nocardioides)
Genes are placed on KEGG's reference pathway by orthology. The organism may not use every step.

## Reactions
Malonyl-[acp] methyl ester => 3-Ketoglutaryl-[acp] methyl ester. Malonyl-[acp] methyl ester + Malonyl-[acyl-carrier protein] <=> 3-Ketoglutaryl-[acp] methyl ester + CO2 + Acyl-carrier protein (R10115, EC 2.3.1.179). Catalysed by 3-oxoacyl-[acyl-carrier-protein] synthase II: KG111_06175.
3-Ketoglutaryl-[acp] methyl ester => 3-Hydroxyglutaryl-[acp] methyl ester. 3-Ketoglutaryl-[acp] methyl ester + NADPH + H+ <=> 3-Hydroxyglutaryl-[acp] methyl ester + NADP+ (R10116, EC 1.1.1.100). Catalysed by 3-oxoacyl-[acyl-carrier protein] reductase: KG111_08360, KG111_08920, fabG (KG111_08950), KG111_10260, fabG (KG111_13345).
Glutaryl-[acp] methyl ester => 3-Ketopimeloyl-[acp] methyl ester. Glutaryl-[acp] methyl ester + Malonyl-[acyl-carrier protein] <=> 3-Ketopimeloyl-[acp] methyl ester + CO2 + Acyl-carrier protein (R10119, EC 2.3.1.179). Catalysed by 3-oxoacyl-[acyl-carrier-protein] synthase II: KG111_06175.
3-Ketopimeloyl-[acp] methyl ester => 3-Hydroxypimeloyl-[acp] methyl ester. 3-Ketopimeloyl-[acp] methyl ester + NADPH + H+ <=> 3-Hydroxypimeloyl-[acp] methyl ester + NADP+ (R10120, EC 1.1.1.100). Catalysed by 3-oxoacyl-[acyl-carrier protein] reductase: KG111_08360, KG111_08920, fabG, KG111_10260.
Biotin => Biotinyl-5'-AMP. ATP + Biotin <=> Diphosphate + Biotinyl-5'-AMP (R01074, EC 6.3.4.15). Catalysed by BirA family transcriptional regulator, biotin operon repressor / biotin---[acetyl-CoA-carboxylase] ligase: KG111_03980.
Biotinyl-5'-AMP => Holo-[carboxylase]. Biotinyl-5'-AMP + Apo-[carboxylase] <=> AMP + Holo-[carboxylase] (R05145, EC 6.3.4.15). Catalysed by BirA family transcriptional regulator, biotin operon repressor / biotin---[acetyl-CoA-carboxylase] ligase: KG111_03980.

Name of this pathway: Biotin metabolism - Nocardioides faecalis
KEGG pathway nfc00780
Class: Metabolism > Metabolism of cofactors and vitamins

Biotin (vitamin H or vitamin B7) is the essential cofactor of biotin-dependent carboxylases, such as pyruvate carboxylase and acetyl-CoA carboxylase. Mammals cannot synthesize biotin, while in bacteria, fungi, and plants it is synthesized from pimelate thioester through different pathways. In E. coli and many organisms, pimelate thioester is derived from malonyl-ACP. The pathway starts with the methylation to malonyl-ACP methyl ester, followed by the fatty acid chain elongation cycle to form pimeloyl-ACP methyl ester, which is then demethylated to form pimeloyl-ACP. Pimeloyl-ACP is converted to biotin through the final four steps in the biotin bicyclic ring assembly, which are conserved among biotin-producing organisms. In B. subtilis, biotin is derived from pimeloyl-ACP formed by oxidative cleavage of long-chain acyl-ACPs. Some bacteria synthesize biotin from pimeloyl-CoA derived from pimelate. Biotin is covalently attached to biotin-dependent carboxylase by biotin protein ligase, also known as holocarboxylase synthase in mammals, to form an active holocarboxylase. After degradation of the biotinylated carboxylase into biocytin, it is further degraded by biotinidase to release free biotin, which is recycled in holocarboxylase synthesis. Biotin is catabolized by beta-oxidation of the valeric acid side chain or oxidation of sulfur in the heterocyclic ring.
